# Methane metabolism - Devosia algicola
KEGG pathway dag00680
Organism: Devosia algicola (Prokaryotes > Bacteria > Alphaproteobacteria > Devosia)
Derived from the reference map by orthology, which does not show that the pathway is active here.
Class: Metabolism > Energy metabolism

Methane is metabolized principally by methanotrophs and methanogens in the global carbon cycle. Methanotrophs consume methane as the only source of carbon, while methanogens produce methane as a metabolic byproduct. Methylotrophs, which are microorganisms that can obtain energy for growth by oxidizing one-carbon compounds, such as methanol and methane, are situated between methanotrophs and methanogens. Methanogens can obtain energy for growth by converting a limited number of substrates to methane under anaerobic conditions. Three types of methanogenic pathways are known: CO2 to methane, methanol to methane, and acetate to methane. Methanogens use 2-mercaptoethanesulfonate (CoM; coenzyme M) as the terminal methyl carrier in methanogenesis and have four enzymes for CoM biosynthesis. Coenzyme B-Coenzyme M heterodisulfide reductase (Hdr), requiring for the final reaction steps of methanogenic pathway, is divided into two types: cytoplasmic HdrABC in most methanogens and membrane-bound HdrED in Methanosarcina species. In methanotrophs and methyltrophs methane is oxidized to form formaldehyde, which is at the diverging point for further oxidation to CO2 for energy source and assimilation for biosynthesis. There are three pathways that convert formaldehyde to C2 or C3 compounds: serine pathway, ribulose monophosphate pathway, and xylulose monophosphate pathway. The first two pathways are found in prokaryotes and the third is found in yeast. As a special case of methylotrophs, various amines can be used as carbon sources in trimethylamine metabolism.

Serine biosynthesis, glycerate-3P => serine (module M00020, partly present):
1. 3-Phospho-D-glycerate => 3-Phosphonooxypyruvate. 3-Phospho-D-glycerate + NAD+ <=> 3-Phosphonooxypyruvate + NADH + H+ (R01513, EC 1.1.1.95). Catalysed by D-3-phosphoglycerate dehydrogenase / 2-oxoglutarate reductase: serA (PSQ19_09635).
2. 3-Phosphonooxypyruvate => O-Phospho-L-serine. Reaction R04173. No gene is listed for this step.
3. O-Phospho-L-serine => L-Serine. O-Phospho-L-serine + H2O <=> L-Serine + Orthophosphate (R00582, EC 3.1.3.3). Catalysed by phosphoserine phosphatase: serB (PSQ19_07150).

Further reactions:
  Glycine => L-Serine. 5,10-Methylenetetrahydrofolate + Glycine + H2O <=> Tetrahydrofolate + L-Serine (R00945, EC 2.1.2.1). Catalysed by glycine hydroxymethyltransferase: PSQ19_01945.
  D-Glycerate => 2-Phospho-D-glycerate. D-Glycerate + ATP <=> 2-Phospho-D-glycerate + ADP (R08572, EC 2.7.1.165). Catalysed by glycerate 2-kinase: PSQ19_16000.
  2-Phospho-D-glycerate <=> Phosphoenolpyruvate. 2-Phospho-D-glycerate <=> Phosphoenolpyruvate + H2O (R00658, EC 4.2.1.11). Catalysed by enolase 1/2/3: eno (PSQ19_03750), eno (PSQ19_17810).
  Acetate <=> Acetyl-CoA. ATP + Acetate + CoA <=> AMP + Diphosphate + Acetyl-CoA (R00235, EC 6.2.1.1). Catalysed by acetyl-CoA synthetase: PSQ19_01260, acs (PSQ19_07030).
  Glycerone phosphate <=> D-Fructose 1,6-bisphosphate. D-Fructose 1,6-bisphosphate <=> Glycerone phosphate + D-Glyceraldehyde 3-phosphate (R01068, EC 4.1.2.13). Catalysed by fructose-bisphosphate aldolase, class I: PSQ19_09805.
  D-Fructose 1,6-bisphosphate => D-Fructose 6-phosphate. D-Fructose 1,6-bisphosphate + H2O <=> D-Fructose 6-phosphate + Orthophosphate (R00762, EC 3.1.3.11). Catalysed by fructose-1,6-bisphosphatase I: PSQ19_00920; fructose-1,6-bisphosphatase II / sedoheptulose-1,7-bisphosphatase: glpX (PSQ19_02235).
  L-Serine => 5,10-Methylenetetrahydromethanopterin. L-Serine + 5,6,7,8-Tetrahydromethanopterin <=> 5,10-Methylenetetrahydromethanopterin + Glycine + H2O (R09099, EC 2.1.2.1). Catalysed by glycine hydroxymethyltransferase: PSQ19_01945.
  2-Phospho-D-glycerate <=> 3-Phospho-D-glycerate (R01518, EC 5.4.2.11). Catalysed by 2,3-bisphosphoglycerate-dependent phosphoglycerate mutase: PSQ19_13950.
